Pantothenate and CoA biosynthesis - Aminirod propionatiphilus
KEGG pathway aprp00770
Organism: Aminirod propionatiphilus (Prokaryotes > Bacteria > Synergistota > Aminirod)
Projected from a reference pathway through KEGG orthologs, so not all of it need apply to this organism.
Class: Metabolism > Metabolism of cofactors and vitamins

Pantothenate biosynthesis, valine/L-aspartate => pantothenate (module M00119, complete in this genome):
Step 1: L-Valine <=> 3-Methyl-2-oxobutanoic acid. L-Valine + 2-Oxoglutarate <=> 3-Methyl-2-oxobutanoic acid + L-Glutamate (R01214, EC 2.6.1.42). Catalysed by branched-chain amino acid aminotransferase: KIH16_01835, KIH16_05390.
Step 2: 3-Methyl-2-oxobutanoic acid => 2-Dehydropantoate. 5,10-Methylenetetrahydrofolate + 3-Methyl-2-oxobutanoic acid + H2O <=> Tetrahydrofolate + 2-Dehydropantoate (R01226, EC 2.1.2.11). Catalysed by 3-methyl-2-oxobutanoate hydroxymethyltransferase: panB (KIH16_01135).
Step 3: 2-Dehydropantoate <=> (R)-Pantoate. (R)-Pantoate + NADP+ <=> 2-Dehydropantoate + NADPH + H+ (R02472, EC 1.1.1.169). Catalysed by 2-dehydropantoate 2-reductase: KIH16_01130, KIH16_05335.
Step 4: New starting compound: L-Aspartate => beta-Alanine. L-Aspartate <=> beta-Alanine + CO2 (R00489, EC 4.1.1.11). Catalysed by aspartate 1-decarboxylase: KIH16_01140.
Step 5: (R)-Pantoate + beta-Alanine => Pantothenate. ATP + (R)-Pantoate + beta-Alanine <=> AMP + Diphosphate + Pantothenate (R02473, EC 6.3.2.1). Catalysed by pantoate--beta-alanine ligase: panC (KIH16_01145).

Coenzyme A biosynthesis, pantothenate => CoA (module M00120, complete in this genome):
Step 1: Pantothenate => D-4'-Phosphopantothenate. ATP + Pantothenate <=> ADP + D-4'-Phosphopantothenate (R03018, EC 2.7.1.33). Catalysed by type III pantothenate kinase: KIH16_05210.
Step 2: D-4'-Phosphopantothenate => (R)-4'-Phosphopantothenoyl-L-cysteine. CTP + D-4'-Phosphopantothenate + L-Cysteine <=> CMP + Diphosphate + (R)-4'-Phosphopantothenoyl-L-cysteine (R04231, EC 6.3.2.5). Catalysed by phosphopantothenoylcysteine decarboxylase / phosphopantothenate---cysteine ligase: coaBC (KIH16_06010).
Step 3: (R)-4'-Phosphopantothenoyl-L-cysteine => Pantetheine 4'-phosphate. (R)-4'-Phosphopantothenoyl-L-cysteine <=> Pantetheine 4'-phosphate + CO2 (R03269, EC 4.1.1.36). Catalysed by phosphopantothenoylcysteine decarboxylase / phosphopantothenate---cysteine ligase: coaBC.
Step 4: Pantetheine 4'-phosphate <=> Dephospho-CoA. ATP + Pantetheine 4'-phosphate <=> Diphosphate + Dephospho-CoA (R03035, EC 2.7.7.3). Catalysed by pantetheine-phosphate adenylyltransferase: coaD (KIH16_06060).
Step 5: Dephospho-CoA => CoA. ATP + Dephospho-CoA <=> ADP + CoA (R00130, EC 2.7.1.24). Catalysed by dephospho-CoA kinase: coaE (KIH16_05595).

Further reactions:
Pantetheine 4'-phosphate <=> Dephospho-CoA. Dephospho-CoA + H2O <=> Pantetheine 4'-phosphate + AMP (R03036, EC 3.6.1.9). Catalysed by nucleoside triphosphate diphosphatase: mazG (KIH16_07550).
CoA + Apo-[acyl-carrier protein] => Acyl-carrier protein + Adenosine 3',5'-bisphosphate. CoA + Apo-[acyl-carrier protein] <=> Adenosine 3',5'-bisphosphate + Acyl-carrier protein (R01625, EC 2.7.8.7). Catalysed by holo-[acyl-carrier protein] synthase: KIH16_06375.
Pyruvate => (S)-2-Acetolactate. (S)-2-Acetolactate + CO2 <=> 2 Pyruvate (R00226, EC 2.2.1.6). Catalysed by acetolactate synthase I/II/III large subunit: ilvB (KIH16_00110), KIH16_03285, KIH16_12635, KIH16_14010; acetolactate synthase I/III small subunit: ilvN (KIH16_00095).
(S)-2-Acetolactate => (R)-2,3-Dihydroxy-3-methylbutanoate. (R)-2,3-Dihydroxy-3-methylbutanoate + NADP+ <=> (S)-2-Acetolactate + NADPH + H+ (R04439, EC 1.1.1.86). Catalysed by ketol-acid reductoisomerase: ilvC (KIH16_00100).
(R)-2,3-Dihydroxy-3-methylbutanoate => 3-Methyl-2-oxobutanoic acid. (R)-2,3-Dihydroxy-3-methylbutanoate <=> 3-Methyl-2-oxobutanoic acid + H2O (R04441, EC 4.2.1.9). Catalysed by dihydroxy-acid dehydratase: ilvD (KIH16_13030).
5,6-Dihydrouracil <=> Uracil. 5,6-Dihydrouracil + NAD+ <=> Uracil + NADH + H+ (R00977, EC 1.3.1.1). Catalysed by dihydropyrimidine dehydrogenase (NAD+) subunit PreA: preA (KIH16_08045).
5,6-Dihydrouracil => 3-Ureidopropionate. 5,6-Dihydrouracil + H2O <=> 3-Ureidopropionate (R02269, EC 3.5.2.2). Catalysed by dihydropyrimidinase: hydA (KIH16_01320).
Pantetheine => Pantetheine 4'-phosphate. ATP + Pantetheine <=> ADP + Pantetheine 4'-phosphate (R02971, EC 2.7.1.33). Catalysed by type III pantothenate kinase: KIH16_05210.
N-((R)-Pantothenoyl)-L-cysteine => (R)-4'-Phosphopantothenoyl-L-cysteine. ATP + N-((R)-Pantothenoyl)-L-cysteine <=> ADP + (R)-4'-Phosphopantothenoyl-L-cysteine (R04391, EC 2.7.1.33). Catalysed by type III pantothenate kinase: KIH16_05210.

Modules complete in this genome:
Valine/isoleucine biosynthesis, pyruvate => valine / 2-oxobutanoate => isoleucine (M00019)
Pantothenate biosynthesis, valine/L-aspartate => pantothenate (M00119)
Coenzyme A biosynthesis, pantothenate => CoA (M00120)
